A KEGG organism pathway
Organism: Tenacibaculum todarodis (Prokaryotes > Bacteria > Bacteroidota > Tenacibaculum)
Genes are placed on KEGG's reference pathway by orthology. The organism may not use every step.
Only part of this genome's gene assignments is listed here.

## Reactions
- Malonyl-[acp] methyl ester => 3-Ketoglutaryl-[acp] methyl ester. Malonyl-[acp] methyl ester + Malonyl-[acyl-carrier protein] <=> 3-Ketoglutaryl-[acp] methyl ester + CO2 + Acyl-carrier protein (R10115, EC 2.3.1.179). Catalysed by 3-oxoacyl-[acyl-carrier-protein] synthase II: LPB136_12160.
- 3-Ketoglutaryl-[acp] methyl ester => 3-Hydroxyglutaryl-[acp] methyl ester. 3-Ketoglutaryl-[acp] methyl ester + NADPH + H+ <=> 3-Hydroxyglutaryl-[acp] methyl ester + NADP+ (R10116, EC 1.1.1.100). Catalysed by 3-oxoacyl-[acyl-carrier protein] reductase: LPB136_00580, LPB136_03145, LPB136_03335, LPB136_09080.
- Glutaryl-[acp] methyl ester => 3-Ketopimeloyl-[acp] methyl ester. Glutaryl-[acp] methyl ester + Malonyl-[acyl-carrier protein] <=> 3-Ketopimeloyl-[acp] methyl ester + CO2 + Acyl-carrier protein (R10119, EC 2.3.1.179). Catalysed by 3-oxoacyl-[acyl-carrier-protein] synthase II: LPB136_12160.
- 3-Ketopimeloyl-[acp] methyl ester => 3-Hydroxypimeloyl-[acp] methyl ester. 3-Ketopimeloyl-[acp] methyl ester + NADPH + H+ <=> 3-Hydroxypimeloyl-[acp] methyl ester + NADP+ (R10120, EC 1.1.1.100). Catalysed by 3-oxoacyl-[acyl-carrier protein] reductase: LPB136_00580, LPB136_03145, LPB136_03335, LPB136_09080.
- Biotin => Biotinyl-5'-AMP. ATP + Biotin <=> Diphosphate + Biotinyl-5'-AMP (R01074, EC 6.3.4.15). Catalysed by BirA family transcriptional regulator, biotin operon repressor / biotin---[acetyl-CoA-carboxylase] ligase: LPB136_00630.
- Biotinyl-5'-AMP => Holo-[carboxylase]. Biotinyl-5'-AMP + Apo-[carboxylase] <=> AMP + Holo-[carboxylase] (R05145, EC 6.3.4.15). Catalysed by BirA family transcriptional regulator, biotin operon repressor / biotin---[acetyl-CoA-carboxylase] ligase: LPB136_00630.

This pathway is Biotin metabolism - Tenacibaculum todarodis.
KEGG pathway ten00780
Class: Metabolism > Metabolism of cofactors and vitamins

Biotin (vitamin H or vitamin B7) is the essential cofactor of biotin-dependent carboxylases, such as pyruvate carboxylase and acetyl-CoA carboxylase. Mammals cannot synthesize biotin, while in bacteria, fungi, and plants it is synthesized from pimelate thioester through different pathways. In E. coli and many organisms, pimelate thioester is derived from malonyl-ACP. The pathway starts with the methylation to malonyl-ACP methyl ester, followed by the fatty acid chain elongation cycle to form pimeloyl-ACP methyl ester, which is then demethylated to form pimeloyl-ACP. Pimeloyl-ACP is converted to biotin through the final four steps in the biotin bicyclic ring assembly, which are conserved among biotin-producing organisms. In B. subtilis, biotin is derived from pimeloyl-ACP formed by oxidative cleavage of long-chain acyl-ACPs. Some bacteria synthesize biotin from pimeloyl-CoA derived from pimelate. Biotin is covalently attached to biotin-dependent carboxylase by biotin protein ligase, also known as holocarboxylase synthase in mammals, to form an active holocarboxylase. After degradation of the biotinylated carboxylase into biocytin, it is further degraded by biotinidase to release free biotin, which is recycled in holocarboxylase synthesis. Biotin is catabolized by beta-oxidation of the valeric acid side chain or oxidation of sulfur in the heterocyclic ring.
